AGORA2 Eubacterium yurii subsp margaretiae ATCC 43715: Starch and sucrose metabolism
Organism: Eubacterium yurii subsp margaretiae ATCC 43715
7 reactions and 5 genes.

- Maltose + maltotriose => D-glucose + Maltotetraose in the cytosol. Amylomaltase (maltotriose) (EC 2.4.1.25), encoded by HMPREF0379_RS06145.
- Maltose + Maltotetraose => D-glucose + maltopentaose in the cytosol. Amylomaltase (maltotetraose) (EC 2.4.1.25), encoded by HMPREF0379_RS06145.
- Maltose + maltopentaose => D-glucose + Maltohexaose in the cytosol. Amylomaltase (maltopentaose) (EC 2.4.1.25), encoded by HMPREF0379_RS06145.
- Maltose + Maltohexaose => D-glucose + maltoheptaose in the cytosol. Amylomaltase (maltohexaose) (EC 2.4.1.25), encoded by HMPREF0379_RS06145.
- H2O + Sucrose 6-phosphate => D-Fructose + D-Glucose 6-phosphate in the cytosol. beta-fructofuranosidase (EC 3.2.1.26), encoded by HMPREF0379_RS09700.
- ADP alpha-D-glucoside(2-) => ADP + Glycogen + H+ in the cytosol. glycogen synthase (ADPGlc) (EC 2.4.1.21), encoded by HMPREF0379_RS05735.
- Glycogen + phosphate => D-Glucose 1-phosphate in the cytosol. glycogen phosphorylase, encoded by HMPREF0379_RS06110 or HMPREF0379_RS07700.